RNA Polymerase I Promoter Escape

Organism: Bos taurus
Source: Reactome R-BTA-73772; GO: transcription initiation at RNA polymerase I promoter (GO:0006361)

Inferred computationally, by protein orthology, from the curated human pathway; names of forms and residue numbers follow that pathway's proteins.

Part of: RNA Polymerase I Promoter Clearance

PMID: 11032814, 9649439

Steps in order:

(1) Loss of Rrn3 from RNA Polymerase I promoter escape complex
Reaction: RNA Polymerase I Transcription Initiation complex -> RNA Polymerase I promoter escape complex + RRN3
Location: nucleoplasm
Where:
  RNA Polymerase I Transcription Initiation complex = complex of TFIIH, Acetylayed SL1:PhosUBF-1:rDNA promoter, Active RNA Polymerase I
  TFIIH = complex of ERCC2, GTF2H4, CAK, GTF2H5, GTF2H3, GTF2H2, ERCC3, GTF2H1
  CAK = complex of CCNH, MNAT1, CDK7
  Acetylayed SL1:PhosUBF-1:rDNA promoter = complex of Phosphorylated UBF-1:rDNA promoter, Acetylated SL1
  Phosphorylated UBF-1:rDNA promoter = complex of p-UBTF, rDNA Promoter
  p-UBTF: with phosphorylated residue
  Acetylated SL1 = complex of TAF1D, TAF1A, Ac-TAF1B, F1MKV5, TAF1C
  Ac-TAF1B: with N6-acetyl-L-lysine
  Active RNA Polymerase I = complex of RNA Polymerase I Holoenzyme, RRN3
  RNA Polymerase I Holoenzyme = complex of POLR2K, POLR1C, Ghost homologue of POLR1D, POLR2E, POLR2F, ZNRD1 (POLR1H), POLR1F, POLR1B, POLR1G, POLR1E, POLR1A, POLR2L, POLR2H
  RNA Polymerase I promoter escape complex = complex of RNA Polymerase I Holoenzyme, TFIIH, Acetylated SL1, UBTF
PMID: 12646563
Follows, from another pathway: Recruitment of Active RNA Polymerase I to SL1:phos.UBF-1:rDNA Promoter (in RNA Polymerase I Transcription Initiation)
Next: step 2

(2) Elongation of pre-rRNA transcript
Reaction: NTP(4-) + elongating pre-rRNA transcript -> elongating pre-rRNA transcript
Location: nucleoplasm
Enzyme or catalyst: RNA Polymerase I promoter escape complex, DNA-directed RNA polymerase activity (EC 2.7.7.6)
Activated by: Chromatin (H3K9me2):CBX3
Where:
  NTP(4-) = nucleoside 5'-triphoshate(4-)
  Chromatin (H3K9me2):CBX3 = complex of CBX3, Chromatin (H3K9me2)
  Chromatin (H3K9me2) = complex of DNA, Nucleosome with H3K9me2
  Nucleosome with H3K9me2 = complex of 2 H4_BOVIN (H4C3), 2 Histone H2B, 2 Histone H2A, 2 Histone H3 dimethylated at lysine-9
  Histone H2B = any of A0A452DJK3, HIST3H2BB homologue H2BC26, H2B1_BOVIN, Homologues of HIST1H2BL, HIST1H2BN homologue H2AC12, HIST1H2BB, HIST1H2BH homologue F2Z4E8, HIST1H2BO homologue G3MXG1, HIST2H2BE homologue E1BHL3, A0A3Q1MEU7
  Homologues of HIST1H2BL = any of HIST1H2BL homologue E1B7N8, HIST1H2BL homologue E1B896, HIST1H2BL homologue E1B975, HIST1H2BL homologue E1BAA6, HIST1H2BL homologue E1BDE9, HIST1H2BL homologue E1BL10, HIST1H2BL homologue E1BL49, HIST1H2BL homologue E1BM22, HIST1H2BL homologue E1BPK0, HIST1H2BL homologue F1MJU1, HIST1H2BL homologue F1N6G1, HIST1H2BL homologue G3MWH4, HIST1H2BL homologue G3MXG7, HIST1H2BL homologue G3MXL0, HIST1H2BL homologue G3MXT2, HIST1H2BL homologue G3MYB1, HIST1H2BL homologue G3MZR4, HIST1H2BL homologue G3N011, HIST1H2BL homologue G3N080, HIST1H2BL homologue G3N0F3, HIST1H2BL homologue G3N0L9, HIST1H2BL homologue G3N1G0, HIST1H2BL homologue G3N1R5, HIST1H2BL homologue G3N3L9, HIST1H2BL homologue G5E6I9, HIST1H2BL homologue G5E6T5, H2B1_BOVIN, H2B
  Histone H2A = any of LOC528006, HIST1H2AB homologue F2Z4G5, HIST1H2AJ homologue H2AC12, A0A3Q1N7K2, H2AC6, HIST2H2AA3 homologue H2AC21, HIST2H2AC homologue F1MRN2, H2AFJ (H2AJ), H2AZ2
  Histone H3 dimethylated at lysine-9 = any of Me2K10-HIST1H3A (LOC107131750), Me2K10-HIST2H3A (LOC115945173), Me2K-10-H3F3A (H3-3A)
  Me2K10-HIST1H3A (LOC107131750): with N6,N6-dimethyl-L-lysine at 10
  Me2K10-HIST2H3A (LOC115945173): with N6,N6-dimethyl-L-lysine at 10
  Me2K-10-H3F3A (H3-3A): with N6,N6-dimethyl-L-lysine at 10
PMID: 14969726

Genes (78): A0A3Q1MEU7, A0A3Q1N7K2, A0A452DJK3, CBX3, CCNH, CDK7, E1B7N8, E1B896, E1B975, E1BAA6, E1BDE9, E1BHL3, E1BL10, E1BL49, E1BM22, E1BPK0, ERCC2, ERCC3, F1MJU1, F1MKV5, F1MRN2, F1N6G1, F2Z4E8, F2Z4G5, G3MWH4, G3MXG1, G3MXG7, G3MXL0, G3MXT2, G3MYB1, G3MZR4, G3N011, G3N080, G3N0F3, G3N0L9, G3N1G0, G3N1R5, G3N3L9, G5E6I9, G5E6T5, GTF2H1, GTF2H2, GTF2H3, GTF2H4, GTF2H5, H2AC12, H2AC20, H2AC21, H2AC6, H2AJ, H2AZ2, H2B, H2BC13, H2BC26, H3-3A, H4C3, LOC107131750, LOC115945173, LOC528006, MNAT1, POLR1A, POLR1B, POLR1C, POLR1E, POLR1F, POLR1G, POLR1H, POLR2E, POLR2F, POLR2H, POLR2K, POLR2L, RRN3, TAF1A, TAF1B, TAF1C, TAF1D, UBTF